Protein export - Acinetobacter schindleri
KEGG pathway asj03060
Organism: Acinetobacter schindleri (Prokaryotes > Bacteria > other Gammaproteobacteria > Acinetobacter)
Genes are placed on KEGG's reference pathway by orthology. The organism may not use every step.
Only part of this genome's gene assignments is listed here.
Class: Genetic Information Processing > Folding, sorting and degradation

The protein export is the active transport of proteins from the cytoplasm to the exterior of the cell, or to the periplasmic compartment in Gram-negative bacteria. The sec dependent pathway is the general protein export system that transports newly synthesized proteins into or across the cell membrane. The translocation channel is formed from a conserved trimeric membrane protein complex, called the Sec61/SecY complex. The twin-arginine translocation (Tat) pathway is another protein transport system that transports folded proteins in bacteria, archaea, and chloroplasts. Many Tat systems comprise three functionally different membrane proteins, TatA, TatB, and TatC, but TatA and TatE seem to have overlapping functions, with TatA having by far the more important role.

Genes:
secA (AsACE_CH02287): preprotein translocase subunit SecA [K03070; EC 7.4.2.8]
secB (AsACE_CH00491): preprotein translocase subunit SecB [K03071]
secD (AsACE_CH02324): preprotein translocase subunit SecD [K03072]
secE (AsACE_CH00245): preprotein translocase subunit SecE [K03073]
secF (AsACE_CH02325): preprotein translocase subunit SecF [K03074]
secG (AsACE_CH02640): preprotein translocase subunit SecG [K03075]
secY (AsACE_CH02482): preprotein translocase subunit SecY [K03076]
lepB (AsACE_CH01901): signal peptidase I [K03100; EC 3.4.21.89]
lpsA (AsACE_CH00031): signal peptidase II [K03101; EC 3.4.23.36]
ffh (AsACE_CH00633): signal recognition particle subunit SRP54 [K03106; EC 3.6.5.4]
tatA (AsACE_CH01354): sec-independent protein translocase protein TatA [K03116]
tatB (AsACE_CH01355): sec-independent protein translocase protein TatB [K03117]
tatC (AsACE_CH01356): sec-independent protein translocase protein TatC [K03118]
yajC (AsACE_CH02323): preprotein translocase subunit YajC [K03210]
oxaA (AsACE_CH02885): YidC/Oxa1 family membrane protein insertase [K03217]
